Organism: Homo sapiens

Predicted complexes listed under this subunit:
1. PLAU, [this subunit] [hu.MAP2]
2. [this subunit], SVOPL [hu.MAP3]

Subunit: SERPINE2